A KEGG organism pathway
Organism: Desulfuromonas sp. DDH964 (Prokaryotes > Bacteria > Thermodesulfobacteriota > Desulfuromonas)
The steps and any description are KEGG's general ones. This genome's genes are matched to them by orthology.

[Reactions]
  2-Hydroxy-5-methyl-cis,cis-muconate <=> 2-Oxo-5-methyl-cis-muconate (R05389, EC 5.3.2.6). Catalysed by 4-oxalocrotonate tautomerase: DBW_1337, DBW_1563, DBW_1584.

Name of this pathway: Xylene degradation - Desulfuromonas sp. DDH964
KEGG pathway deu00622
Class: Metabolism > Xenobiotics biodegradation and metabolism
